Pathway: Indole alkaloid biosynthesis - Beta vulgaris (sugar beet)
KEGG pathway bvg00901
Organism: Beta vulgaris (sugar beet) (Eukaryotes > Plants > Eudicots > Goosefoot family)
Derived from the reference map by orthology, which does not show that the pathway is active here.
Only part of this genome's gene assignments is listed here.
Class: Metabolism > Biosynthesis of other secondary metabolites

[Reactions]
* Vindoline + Catharanthine <=> 3',4'-Anhydrovinblastine (R05858). Catalysed by peroxidase PRX1: LOC104896185 (104896185), LOC104896191 (104896191).
* L-Tryptophan => Tryptamine. L-Tryptophan <=> Tryptamine + CO2 (R00685, EC 4.1.1.105, 4.1.1.28). Catalysed by aromatic-L-amino-acid/L-tryptophan decarboxylase: 104883300, 104899307, 104900602, 104908309.
